One subsystem of EMBL GEMs Rhodoferax antarcticus DSM 24876, a genome-scale metabolic model of Rhodoferax antarcticus DSM 24876: 5 reactions and 1 gene.
The model file names no subsystems; reactions are grouped by the subsystem or pathway that their identifiers have in BiGG, VMH, KEGG or MetaCyc, so a group may be only a fragment of its pathway.

- O2 + 3-4-Dihydroxyphenylacetate => H+ + 2-Hydroxy-5-carboxymethylmuconate-Semialdehyde in the cytosol. 3 4 dihydroxyphenylacetate 2 3 dioxygenase (EC 1.13.11.15), no gene assigned.
- H2O + NAD+ + 2-Hydroxy-5-carboxymethylmuconate-Semialdehyde => 2 H+ + NADH + 5-Carboxymethyl-2-hydroxymuconate in the cytosol. 4 carboxy 2 hydroxymuconate 6 semialdehyde dehydrogenase (EC 1.2.1.60), no gene assigned.
- H+ + 5-Carboxy-2-oxohept-3-enedioate => CO2 + 2-Hydroxyhepta-2-4-dienedioate in the cytosol. 5 carboxy 2 oxohept 3 enedioate decarboxylation, encoded by WP_075586762.1.
- H2O + 2-Hydroxyhepta-2-4-dienedioate => 4-Hydroxy-2-ketopimelate in the cytosol. 2hh24dd hydratase, no gene assigned.
- 4-Hydroxy-2-ketopimelate => Pyruvate + Succinic semialdehyde in the cytosol. 4h2kpi Lyase (EC 4.1.2.52), no gene assigned.

Subsystem: 4 hydroxyphenylacetate catabolism